# Cyanoamino acid metabolism - Gossypium hirsutum (upland cotton)
KEGG pathway ghi00460
Organism: Gossypium hirsutum (upland cotton) (Eukaryotes > Plants > Eudicots > Mallow family)
Derived from the reference map by orthology, which does not show that the pathway is active here.
Class: Metabolism > Metabolism of other amino acids

Reactions:
Formamide => Ammonia. Formamide + H2O <=> Formate + Ammonia (R00524, EC 3.5.1.49). Catalysed by formamidase: 107899426, 107913275.
Hydrogen cyanide + L-Cysteine => 3-Cyano-L-alanine. L-Cysteine + Hydrogen cyanide <=> Hydrogen sulfide + 3-Cyano-L-alanine (R03524, EC 4.4.1.9). Catalysed by L-3-cyanoalanine synthase/ cysteine synthase: 107911578, 107911579, 107924412.
3-Cyano-L-alanine => L-Aspartate. 3-Cyano-L-alanine + 2 H2O <=> L-Aspartate + Ammonia (R00486, EC 3.5.5.4). Catalysed by beta-cyano-L-alanine hydratase/nitrilase: 107948779, 107953166, 107954122.
L-Asparagine => L-Aspartate. L-Asparagine + H2O <=> L-Aspartate + Ammonia (R00485, EC 3.5.1.1). Catalysed by L-asparaginase / beta-aspartyl-peptidase: 107905606, 107910301, 107930584, 107943377, 107943967, 107946561, 107951202, 107957544, 107958155, 121203582, 121229024, 121230289.
3-Cyano-L-alanine => L-Asparagine. L-Asparagine <=> 3-Cyano-L-alanine + H2O (R01267, EC 3.5.5.4, 4.2.1.65). Catalysed by beta-cyano-L-alanine hydratase/nitrilase: 107948779, 107953166, 107954122.
3-Cyano-L-alanine => gamma-Glutamyl-beta-cyanoalanine. 3-Cyano-L-alanine + L-Glutamate <=> gamma-Glutamyl-beta-cyanoalanine + H2O (R03970, EC 2.3.2.2). Catalysed by gamma-glutamyltranspeptidase / glutathione hydrolase / leukotriene-C4 hydrolase: 107899662, 107901150, 107911647, 107941232, 107950889, 107951667, 107962699.
3-Aminopropiononitrile => gamma-Glutamyl-beta-aminopropiononitrile. 3-Aminopropiononitrile + L-Glutamate <=> gamma-Glutamyl-beta-aminopropiononitrile + H2O (R03971, EC 2.3.2.2). Catalysed by gamma-glutamyltranspeptidase / glutathione hydrolase / leukotriene-C4 hydrolase: 107899662, 107901150, 107911647, 107941232, 107950889, 107951667, 107962699.
Dhurrin => (S)-4-Hydroxymandelonitrile. Dhurrin + H2O <=> (S)-4-Hydroxymandelonitrile + beta-D-Glucose (R10035, EC 3.2.1.21). Catalysed by beta-glucosidase: 107893663, 107895207, 107896580, 107918363, 107918844, 107920057, 107951944, 107956227, 107959284, 107961701, 121210104; beta-glucosidase: 107887611, 107891680, 107891956, 107893769, 107901787, 107904388, 107906603, 107921228, 107925851, 107941931, 107941936, 107943250, 107943616, 107959239, 121217647, 121229084; beta-glucosidase: 107888800, 107895281, 107901943, 107902621, 107903150, 107903153, 107903154, 107920189, 107925187, 107925188, 107925189, 107935376, 107935377, 107936626, 107945844, 107953918, 107960698, 107961272, 107961977, 107961978, 121203088.
Glycine <=> L-Serine. 5,10-Methylenetetrahydrofolate + Glycine + H2O <=> Tetrahydrofolate + L-Serine (R00945, EC 2.1.2.1). Catalysed by glycine hydroxymethyltransferase: 107890500, 107891094, 107891834, 107901493, 107901893, 107905031, 107906992, 107908767, 107910342, 107910588, 107914785, 107924076, 107927934, 107942782, 107943813, 107951434, 107952202, 107962865, 121222201.
L-Phenylalanine => N-Hydroxy-L-phenylalanine. L-Phenylalanine + Oxygen + [Reduced NADPH---hemoprotein reductase] <=> N-Hydroxy-L-phenylalanine + [Oxidized NADPH---hemoprotein reductase] + H2O (R09579, EC 1.14.14.40). Catalysed by phenylalanine N-monooxygenase: 107902522, 107916288.
N-Hydroxy-L-phenylalanine => N,N-Dihydroxy-L-phenylalanine. N-Hydroxy-L-phenylalanine + Oxygen + [Reduced NADPH---hemoprotein reductase] <=> N,N-Dihydroxy-L-phenylalanine + [Oxidized NADPH---hemoprotein reductase] + H2O (R09580, EC 1.14.14.40). Catalysed by phenylalanine N-monooxygenase: 107902522, 107916288.
N,N-Dihydroxy-L-phenylalanine => (E)-Phenylacetaldoxime. N,N-Dihydroxy-L-phenylalanine <=> (E)-Phenylacetaldoxime + CO2 + H2O (R09581, EC 1.14.14.40). Catalysed by phenylalanine N-monooxygenase: 107902522, 107916288.
Mandelonitrile => Hydrogen cyanide. Mandelonitrile <=> Hydrogen cyanide + Benzaldehyde (R01767, EC 4.1.2.10). Catalysed by (R)-mandelonitrile lyase: 107906346, 107958501.
Prunasin => Mandelonitrile. Prunasin + H2O <=> Mandelonitrile + D-Glucose (R02558, EC 3.2.1.21). Catalysed by beta-glucosidase: 107893663, 107895207, 107896580, 107918363, 107918844, 107920057, 107951944, 107956227, 107959284, 107961701, 121210104; beta-glucosidase: 107887611, 107891680, 107891956, 107893769, 107901787, 107904388, 107906603, 107921228, 107925851, 107941931, 107941936, 107943250, 107943616, 107959239, 121217647, 121229084; beta-glucosidase: 107888800, 107895281, 107901943, 107902621, 107903150, 107903153, 107903154, 107920189, 107925187, 107925188, 107925189, 107935376, 107935377, 107936626, 107945844, 107953918, 107960698, 107961272, 107961977, 107961978, 121203088.
Amygdalin => Prunasin. Prunasin + D-Glucose <=> Amygdalin + H2O (R02985, EC 3.2.1.21). Catalysed by beta-glucosidase: 107893663, 107895207, 107896580, 107918363, 107918844, 107920057, 107951944, 107956227, 107959284, 107961701, 121210104; beta-glucosidase: 107887611, 107891680, 107891956, 107893769, 107901787, 107904388, 107906603, 107921228, 107925851, 107941931, 107941936, 107943250, 107943616, 107959239, 121217647, 121229084; beta-glucosidase: 107888800, 107895281, 107901943, 107902621, 107903150, 107903153, 107903154, 107920189, 107925187, 107925188, 107925189, 107935376, 107935377, 107936626, 107945844, 107953918, 107960698, 107961272, 107961977, 107961978, 121203088.
Lotaustralin => (2R)-2-Hydroxy-2-methylbutanenitrile. Lotaustralin + H2O <=> (2R)-2-Hydroxy-2-methylbutanenitrile + beta-D-Glucose (R10039, EC 3.2.1.21). Catalysed by beta-glucosidase: 107893663, 107895207, 107896580, 107918363, 107918844, 107920057, 107951944, 107956227, 107959284, 107961701, 121210104; beta-glucosidase: 107887611, 107891680, 107891956, 107893769, 107901787, 107904388, 107906603, 107921228, 107925851, 107941931, 107941936, 107943250, 107943616, 107959239, 121217647, 121229084; beta-glucosidase: 107888800, 107895281, 107901943, 107902621, 107903150, 107903153, 107903154, 107920189, 107925187, 107925188, 107925189, 107935376, 107935377, 107936626, 107945844, 107953918, 107960698, 107961272, 107961977, 107961978, 121203088.
Linamarin => Acetone cyanohydrin. Linamarin + H2O <=> Acetone cyanohydrin + beta-D-Glucose (R10040, EC 3.2.1.21). Catalysed by beta-glucosidase: 107893663, 107895207, 107896580, 107918363, 107918844, 107920057, 107951944, 107956227, 107959284, 107961701, 121210104; beta-glucosidase: 107887611, 107891680, 107891956, 107893769, 107901787, 107904388, 107906603, 107921228, 107925851, 107941931, 107941936, 107943250, 107943616, 107959239, 121217647, 121229084; beta-glucosidase: 107888800, 107895281, 107901943, 107902621, 107903150, 107903153, 107903154, 107920189, 107925187, 107925188, 107925189, 107935376, 107935377, 107936626, 107945844, 107953918, 107960698, 107961272, 107961977, 107961978, 121203088.
